A KEGG organism pathway
Organism: Burkholderia seminalis (Prokaryotes > Bacteria > Betaproteobacteria > Burkholderia)
Projected from a reference pathway through KEGG orthologs, so not all of it need apply to this organism.

[Reaction sequence 1]
(1) GTP => 2,5-Diamino-6-(5-phospho-D-ribosylamino)pyrimidin-4(3H)-one. GTP + 4 H2O <=> Formate + 2,5-Diamino-6-(5-phospho-D-ribosylamino)pyrimidin-4(3H)-one + 2 Orthophosphate (R00425, EC 3.5.4.25). Catalysed by GTP cyclohydrolase II: WJ12_29500; 3,4-dihydroxy 2-butanone 4-phosphate synthase / GTP cyclohydrolase II: WJ12_04340.
(2) 2,5-Diamino-6-(5-phospho-D-ribosylamino)pyrimidin-4(3H)-one => 5-Amino-6-(5'-phosphoribosylamino)uracil. 2,5-Diamino-6-(5-phospho-D-ribosylamino)pyrimidin-4(3H)-one + H2O <=> 5-Amino-6-(5'-phosphoribosylamino)uracil + Ammonia (R03459, EC 3.5.4.26). Catalysed by diaminohydroxyphosphoribosylaminopyrimidine deaminase / 5-amino-6-(5-phosphoribosylamino)uracil reductase: WJ12_04385.
(3) 5-Amino-6-(5'-phosphoribosylamino)uracil => 5-Amino-6-(5'-phospho-D-ribitylamino)uracil. 5-Amino-6-(5'-phospho-D-ribitylamino)uracil + NADP+ <=> 5-Amino-6-(5'-phosphoribosylamino)uracil + NADPH + H+ (R03458, EC 1.1.1.193). Catalysed by diaminohydroxyphosphoribosylaminopyrimidine deaminase / 5-amino-6-(5-phosphoribosylamino)uracil reductase: WJ12_04385.
(4) 5-Amino-6-(5'-phospho-D-ribitylamino)uracil => 5-Amino-6-(1-D-ribitylamino)uracil. 5-Amino-6-(5'-phospho-D-ribitylamino)uracil + H2O <=> 5-Amino-6-(1-D-ribitylamino)uracil + Orthophosphate (R07280, EC 3.1.3.104). Catalysed by FMN hydrolase / 5-amino-6-(5-phospho-D-ribitylamino)uracil phosphatase: WJ12_22965.
(5) New starting compound: D-Ribulose 5-phosphate => L-3,4-Dihydroxybutan-2-one 4-phosphate. D-Ribulose 5-phosphate <=> L-3,4-Dihydroxybutan-2-one 4-phosphate + Formate (R07281, EC 4.1.99.12). Catalysed by 3,4-dihydroxy 2-butanone 4-phosphate synthase: WJ12_13460; 3,4-dihydroxy 2-butanone 4-phosphate synthase / GTP cyclohydrolase II: WJ12_04340.
(6) 5-Amino-6-(1-D-ribitylamino)uracil + L-3,4-Dihydroxybutan-2-one 4-phosphate => 6,7-Dimethyl-8-(D-ribityl)lumazine. 5-Amino-6-(1-D-ribitylamino)uracil + L-3,4-Dihydroxybutan-2-one 4-phosphate <=> 6,7-Dimethyl-8-(D-ribityl)lumazine + 2 H2O + Orthophosphate (R04457, EC 2.5.1.78). Catalysed by 6,7-dimethyl-8-ribityllumazine synthase: WJ12_04335.
(7) 6,7-Dimethyl-8-(D-ribityl)lumazine => Riboflavin. 2 6,7-Dimethyl-8-(D-ribityl)lumazine <=> Riboflavin + 5-Amino-6-(1-D-ribitylamino)uracil (R00066, EC 2.5.1.9). Catalysed by riboflavin synthase: WJ12_24135, WJ12_04380.
(8) Riboflavin => FMN. ATP + Riboflavin <=> ADP + FMN (R00549, EC 2.7.1.26). Catalysed by riboflavin kinase / FMN adenylyltransferase: WJ12_12625.
(9) FMN => FAD. ATP + FMN <=> Diphosphate + FAD (R00161, EC 2.7.7.2). Catalysed by riboflavin kinase / FMN adenylyltransferase: WJ12_12625.

[Further reactions]
- FMN => Riboflavin. FMN + H2O <=> Riboflavin + Orthophosphate (R00548, EC 3.1.3.102). Catalysed by FMN hydrolase / 5-amino-6-(5-phospho-D-ribitylamino)uracil phosphatase: WJ12_22965.
- FMN => Reduced FMN. Reduced FMN + NAD+ <=> FMN + NADH + H+ (R05705, EC 1.5.1.36). Catalysed by flavin reductase (NADH): WJ12_23160.
- Reduced FMN => Dimethylbenzimidazole. Reduced FMN + Oxygen <=> Dimethylbenzimidazole + D-Erythrose 4-phosphate + H2O (R09083, EC 1.13.11.79). Catalysed by 5,6-dimethylbenzimidazole synthase: WJ12_03730.
- Dimethylallyl phosphate + Reduced FMN => Prenylated FMNH2. Dimethylallyl phosphate + Reduced FMN <=> Prenylated FMNH2 + Orthophosphate (R11225, EC 2.5.1.129). Catalysed by flavin prenyltransferase: WJ12_02160.
- FMN => Reduced FMN. Reduced FMN + NADP+ <=> FMN + NADPH + H+ (R05706, EC 1.5.1.38). Catalysed by FMN reductase: WJ12_32080, WJ12_19010, WJ12_17990.
- Riboflavin => Reduced riboflavin. Reduced riboflavin + NAD+ <=> Riboflavin + NADH + H+ (R09750, EC 1.5.1.36). Catalysed by flavin reductase (NADH): WJ12_23160.
- FAD => FADH2. FADH2 + NAD+ <=> FAD + NADH + H+ (R09748, EC 1.5.1.36). Catalysed by flavin reductase (NADH): WJ12_23160.
- Dimethylallyl diphosphate => Dimethylallyl phosphate. Dimethylallyl diphosphate + H2O <=> Dimethylallyl phosphate + Orthophosphate (R12896, EC 3.6.1.-). Catalysed by ADP-ribose diphosphatase: WJ12_11315.

The pathway described above: Riboflavin metabolism - Burkholderia seminalis
KEGG pathway bsem00740
Class: Metabolism > Metabolism of cofactors and vitamins

[Modules complete in this genome]
- Riboflavin biosynthesis, plants and bacteria, GTP => riboflavin/FMN/FAD (M00125)
